Lipoprotein biosynthesis (signal peptide cleavage) in Chitinophaga jiangningensis

Class: Protein modification. Proteins placed by automatic annotation (unreviewed entries).

Other members. Genes: lspA (SAMN05444266_1059, A0A1M7DIN4)
